Sphingolipid metabolism in Malurus cyaneus samueli

Class: Lipid metabolism. Proteins placed by automatic annotation (unreviewed entries).

Member: sphingomyelin phosphodiesterase (EC 3.1.4.12). Genes: ENSMCSG00000008868.1 (A0A8C5TVQ2)
  a sphingomyelin + H2O = phosphocholine + an N-acylsphing-4-enine + H(+) [RHEA:19253]
  an N-(acyl)-sphingosylphosphocholine + H2O = an N-acyl-sphingoid base + phosphocholine + H(+) [RHEA:45300]
  1-O-octadecyl-sn-glycero-3-phosphocholine + H2O = 1-O-octadecyl-sn-glycerol + phosphocholine + H(+) [RHEA:39923]
  a sphingosylphosphocholine + H2O = a sphingoid base + phosphocholine + H(+) [RHEA:45296]
  1-hexadecanoyl-sn-glycero-3-phosphocholine + H2O = 1-hexadecanoyl-sn-glycerol + phosphocholine + H(+) [RHEA:41119]
  N-(hexadecanoyl)-sphing-4-enine-1-phosphocholine + H2O = N-hexadecanoylsphing-4-enine + phosphocholine + H(+) [RHEA:45644]
  N-(tetracosanoyl)-sphing-4-enine-1-phosphocholine + H2O = N-tetracosanoyl-sphing-4-enine + phosphocholine + H(+) [RHEA:45324]
  N-(15Z-tetracosenoyl)sphing-4-enine-1-phosphocholine + H2O = N-(15Z-tetracosenoyl)-sphing-4-enine + phosphocholine + H(+) [RHEA:45320]
Member: ceramidase (EC 3.5.1.23). Genes: ENSMCSG00000003637.1 (A0A8C5TAN7), ENSMCSG00000003622.1 (A0A8C5TDT5), ENSMCSG00000008784.1 (A0A8C5TT74), ENSMCSG00000012082.1 (A0A8C5X7X9)
  an N-acylsphing-4-enine + H2O = sphing-4-enine + a fatty acid [RHEA:20856]
  N-(9Z-octadecenoyl)-sphing-4-enine + H2O = sphing-4-enine + (9Z)-octadecenoate [RHEA:41299]
  an N-acylsphinganine + H2O = sphinganine + a fatty acid [RHEA:33551]
Member. Genes: ENSMCSG00000003188.1 (A0A8C5T9X1), ENSMCSG00000003757.1 (A0A8C5TE09), ENSMCSG00000012094.1 (A0A8C5U9X4), ENSMCSG00000015135.1 (A0A8C5UJQ1), ENSMCSG00000015355.1 (A0A8C5UNI5)
  sphinganine + octadecanoyl-CoA = N-(octadecanoyl)-sphinganine + CoA + H(+) [RHEA:36547]
Member. Genes: ENSMCSG00000007824.1 (A0A8C5TUM6)
  N-(9Z-octadecenoyl)-sphing-4-enine + UDP-alpha-D-xylose = beta-D-xylosyl-(1<->1')-N-(9Z-octadecenoyl)-sphing-4-enine + UDP + H(+) [RHEA:70247]
  UDP-alpha-D-xylose + an N-acylsphing-4-enine = a beta-D-xylosyl-(1<->1')-N-acylsphing-4-enine + UDP + H(+) [RHEA:70243]
Other members. Genes: ENSMCSG00000009922.1 (A0A8C5U1Y9), ENSMCSG00000009897.1 (A0A8C5X6E8)
